Organism: Fusarium albosuccineum. Proteins placed by automatic annotation (unreviewed entries).

Sub-pathway: D-ribose 5-phosphate from D-ribulose 5-phosphate (non-oxidative stage)
Step 1 of 1: ribose-5-phosphate isomerase (EC 5.3.1.6). Genes: FALBO_9139 (A0A8H4L9E9)
  aldehydo-D-ribose 5-phosphate = D-ribulose 5-phosphate [RHEA:14657]

Sub-pathway: D-glyceraldehyde 3-phosphate and beta-D-fructose 6-phosphate from D-ribose 5-phosphate and D-xylulose 5-phosphate (non-oxidative stage)
Step 2 of 3: transaldolase (EC 2.2.1.2). Genes: FALBO_10446 (A0A8H4L6Z1), FALBO_4685 (A0A8H4LFE6)
  D-sedoheptulose 7-phosphate + D-glyceraldehyde 3-phosphate = D-erythrose 4-phosphate + beta-D-fructose 6-phosphate [RHEA:17053]

Sub-pathway: D-ribulose 5-phosphate from D-glucose 6-phosphate (oxidative stage)
Step 1 of 3: glucose-6-phosphate dehydrogenase (NADP(+)) (EC 1.1.1.49); glucose-6-phosphate dehydrogenase [NAD(P)(+)] (EC 1.1.1.363). Genes: FALBO_8164 (A0A8H4LBA9)
  D-glucose 6-phosphate + NADP(+) = 6-phospho-D-glucono-1,5-lactone + NADPH + H(+) [RHEA:15841]
Step 2 of 3: 6-phosphogluconolactonase (EC 3.1.1.31). Genes: FALBO_17248 (A0A8H4K594)
  6-phospho-D-glucono-1,5-lactone + H2O = 6-phospho-D-gluconate + H(+) [RHEA:12556]
Step 3 of 3: phosphogluconate dehydrogenase (NADP(+)-dependent, decarboxylating) (EC 1.1.1.44). Genes: FALBO_11766 (A0A8H4L5A5), FALBO_4762 (A0A8H4LI51)
  6-phospho-D-gluconate + NADP(+) = D-ribulose 5-phosphate + CO2 + NADPH [RHEA:10116]

Sub-pathway: D-xylulose 5-phosphate from D-ribulose 5-phosphate (non-oxidative stage)
Step 1 of 1: ribulose-phosphate 3-epimerase (EC 5.1.3.1). Genes: FALBO_11280 (A0A8H4L437)
  D-ribulose 5-phosphate = D-xylulose 5-phosphate [RHEA:13677]

Pathway: pentose phosphate pathway (carbohydrate degradation) in Fusarium albosuccineum.
